Urate degradation in Meiothermus luteus

Class: Purine metabolism. Proteins placed by automatic annotation (unreviewed entries).

Sub-pathway: (S)-allantoin from urate
Step 3 of 3: 2-oxo-4-hydroxy-4-carboxy-5-ureidoimidazoline decarboxylase (EC 4.1.1.97). Genes: pucL (Mlute_00483, A0A399EXZ9)
  5-hydroxy-2-oxo-4-ureido-2,5-dihydro-1H-imidazole-5-carboxylate + H(+) = (S)-allantoin + CO2 [RHEA:26301]
